One subsystem of EMBL GEMs Soonwooa buanensis DSM 22323, a genome-scale metabolic model of Soonwooa buanensis DSM 22323: 57 reactions and 24 genes.
The model file names no subsystems; reactions are grouped by the subsystem or pathway that their identifiers have in BiGG, VMH, KEGG or MetaCyc, so a group may be only a fragment of its pathway.

reaction | equation | compartment | EC | gene rule | PMID
6 Phospho D gluconate transport inout via proton symport | H+ [extracellular space] + 6-Phospho-D-gluconate [extracellular space] ⇌ 6-Phospho-D-gluconate [cytosol] + H+ [cytosol] | several | - | - | -
L arabinitol transport via passive diffusion | L Arabinitol [extracellular space] ⇌ L Arabinitol [cytosol] | several | - | - | -
4 aminobenzoate extracellular to cytosol | 4-Aminobenzoate [extracellular space] ⇌ 4-Aminobenzoate [cytosol] | several | - | - | -
Adenosine transport in via proton symport | Adenosine [extracellular space] + H+ [extracellular space] → Adenosine [cytosol] + H+ [cytosol] | several | - | WP_079665396.1 | -
Agmatine/putrescine antiporter (periplasm) | Putrescine [cytosol] + Agmatine [periplasm] ⇌ Agmatine [cytosol] + Putrescine [periplasm] | several | - | WP_079667775.1 | -
L-arabinose transport via proton symport | L-Arabinose [extracellular space] + H+ [extracellular space] ⇌ L-Arabinose [cytosol] + H+ [cytosol] | several | - | - | -
L aspartate reversible transport via proton symport | L-Aspartate [extracellular space] + H+ [extracellular space] ⇌ L-Aspartate [cytosol] + H+ [cytosol] | several | - | WP_079668133.1 | -
Calcium efflux  via ABC system | ATP [cytosol] + Calcium [cytosol] + H2O [cytosol] → ADP [cytosol] + H+ [cytosol] + Phosphate [cytosol] + Calcium [extracellular space] | several | 3.6.3, 3.6.3.8 | WP_079665789.1 | -
Calcium transport inout via proton antiporter | Calcium [cytosol] + H+ [extracellular space] ⇌ H+ [cytosol] + Calcium [extracellular space] | several | - | WP_079666426.1 | -
Cadmium transport out via ABC system | ATP [cytosol] + Cadmium [cytosol] + H2O [cytosol] → ADP [cytosol] + H+ [cytosol] + Phosphate [cytosol] + Cadmium [extracellular space] | several | 3.6.3.46 | WP_079665723.1 or WP_079667223.1 | -
Citrulline reversible transport via proton symport | H+ [extracellular space] + L-Citrulline [extracellular space] ⇌ L-Citrulline [cytosol] + H+ [cytosol] | several | - | - | -
Citrate transport in via Zn complex | Citrate [extracellular space] + H+ [extracellular space] + Zinc [extracellular space] → Citrate [cytosol] + H+ [cytosol] + Zinc [cytosol] | several | - | - | -
Cobalt (Co+2) transport via diffusion (extracellular to cytoplasm) | Co2+ [cytosol] ⇌ Co2+ [extracellular space] | several | - | WP_079665639.1 | -
Copper export via ATPase | ATP [cytosol] + Cu2+ [cytosol] + H2O [cytosol] → ADP [cytosol] + H+ [cytosol] + Phosphate [cytosol] + Cu2+ [extracellular space] | several | 3.6.3.4 | WP_079668326.1 | -
Cytidine transport in via proton symport | Cytidine [extracellular space] + H+ [extracellular space] → Cytidine [cytosol] + H+ [cytosol] | several | - | WP_079665396.1 | -
D-alanine transport via proton symport | D-Alanine [extracellular space] + H+ [extracellular space] ⇌ D-Alanine [cytosol] + H+ [cytosol] | several | - | WP_079667984.1 | -
Dodecanoate transport via proton symport | Dodecanoate (n-C12:0) [periplasm] + H+ [periplasm] → Dodecanoate (n-C12:0) [cytosol] + H+ [cytosol] | several | - | WP_079666508.1 | -
D-serine transport via proton symport | H+ [extracellular space] + D-Serine [extracellular space] ⇌ H+ [cytosol] + D-Serine [cytosol] | several | - | - | -
Iron (II) transport via ABC system | ATP [cytosol] + H2O [cytosol] + Fe2+ [extracellular space] → ADP [cytosol] + Fe2+ [cytosol] + H+ [cytosol] + Phosphate [cytosol] | several | - | WP_079665449.1 or WP_079666612.1 | -
D-fructose transport in via proton symport (periplasm) | D-Fructose [periplasm] + H+ [periplasm] → D-Fructose [cytosol] + H+ [cytosol] | several | - | - | -
Fumarate reversible transport via symport | Fumarate [extracellular space] + H+ [extracellular space] ⇌ Fumarate [cytosol] + H+ [cytosol] | several | - | WP_079668133.1 | -
Galactitol transport via PEP:Pyr PTS | Phosphoenolpyruvate [cytosol] + Galactitol [extracellular space] → Galactitol 1-phosphate [cytosol] + Pyruvate [cytosol] | several | - | - | -
L glutamate transport via proton symport  reversible | L-Glutamate [extracellular space] + H+ [extracellular space] ⇌ L-Glutamate [cytosol] + H+ [cytosol] | several | - | WP_079666792.1 or WP_079668133.1 | -
Na+/glutamate symport | L-Glutamate [extracellular space] + Sodium [extracellular space] → L-Glutamate [cytosol] + Sodium [cytosol] | several | - | WP_079666792.1 | -
Hexadecanoate transport via proton symport | H+ [periplasm] + Hexadecanoate (n-C16:0) [periplasm] → H+ [cytosol] + Hexadecanoate (n-C16:0) [cytosol] | several | - | WP_079667017.1 | -
L histidine reversible transport via proton symport | H+ [extracellular space] + L-Histidine [extracellular space] ⇌ H+ [cytosol] + L-Histidine [cytosol] | several | - | WP_079667775.1 | -
Indoleacetaldehyde transport  extracellular | Indole 3 acetaldehyde [cytosol] ⇌ Indole 3 acetaldehyde [extracellular space] | several | - | - | -
Inosine transport in via proton symport | H+ [extracellular space] + Inosine [extracellular space] → H+ [cytosol] + Inosine [cytosol] | several | - | WP_079665396.1 | -
Inositol transport in via proton symport | H+ [extracellular space] + Myo-Inositol [extracellular space] ⇌ H+ [cytosol] + Myo-Inositol [cytosol] | several | - | - | -
Potassium ABC transporter | ATP [cytosol] + H2O [cytosol] + Potassium [extracellular space] → ADP [cytosol] + H+ [cytosol] + Potassium [cytosol] + Phosphate [cytosol] | several | 3.6.3.12 | WP_079667066.1 and WP_079667067.1 and WP_079667068.1 | -
Potassium transport via uniport (facilitated diffusion) | Potassium [extracellular space] → Potassium [cytosol] | several | - | WP_079665478.1 | -
L-leucine transport via ABC system | ATP [cytosol] + H2O [cytosol] + L-Leucine [extracellular space] → ADP [cytosol] + H+ [cytosol] + L-Leucine [cytosol] + Phosphate [cytosol] | several | - | - | -
L-leucine transport in via sodium symport | L-Leucine [periplasm] + Sodium [periplasm] ⇌ L-Leucine [cytosol] + Sodium [cytosol] | several | - | - | -
L malate reversible transport via proton symport | H+ [extracellular space] + L-Malate [extracellular space] ⇌ H+ [cytosol] + L-Malate [cytosol] | several | - | WP_079668133.1 | -
Maltose transport via ABC system | ATP [cytosol] + H2O [cytosol] + Maltose [extracellular space] → ADP [cytosol] + H+ [cytosol] + Maltose [cytosol] + Phosphate [cytosol] | several | 3.6.3.19 | - | -
MAN1P transport inout via proton symport | H+ [extracellular space] + D-Mannose 1-phosphate [extracellular space] ⇌ H+ [cytosol] + D-Mannose 1-phosphate [cytosol] | several | - | - | -
Mannotetraose transport via ABC transporter | ATP [cytosol] + H2O [cytosol] + Mannotetraose [extracellular space] → ADP [cytosol] + H+ [cytosol] + Phosphate [cytosol] + Mannotetraose [cytosol] | several | - | - | -
Magnesium transport in/out via permease (no H+) | Magnesium [extracellular space] → Magnesium [cytosol] | several | - | WP_079665639.1 or WP_079668006.1 | -
Manganese transport in via proton symport | H+ [extracellular space] + Mn2+ [extracellular space] → H+ [cytosol] + Mn2+ [cytosol] | several | - | WP_079667941.1 | -
Sodium proton antiporter (H:NA is 2) | Sodium [cytosol] + 2 H+ [extracellular space] → 2 H+ [cytosol] + Sodium [extracellular space] | several | - | WP_079666329.1 | -
Nickel transport via ABC system | ATP [cytosol] + H2O [cytosol] + Nickel [extracellular space] → ADP [cytosol] + H+ [cytosol] + Nickel [cytosol] + Phosphate [cytosol] | several | 3.6.3.24 | - | -
O-antigen unit (O5) translocase | H+ [periplasm] + Undecaprenyl diphosphate galactose-rhamnose-mannose-abequose-acetyl [cytosol] → H+ [cytosol] + Undecaprenyl diphosphate galactose-rhamnose-mannose-abequose-acetyl [periplasm] | several | - | - | -
O-antigen unit (O5) translocase | Undecaprenyl diphosphate galactose-rhamnose-mannose-abequose-acetyl [periplasm] → Undecaprenyl diphosphate galactose-rhamnose-mannose-abequose-acetyl [extracellular space] | several | - | - | -
Octadecanoate transport via proton symport | H+ [periplasm] + Octadecanoate (n-C18:0) [periplasm] → H+ [cytosol] + Octadecanoate (n-C18:0) [cytosol] | several | - | - | -
Octadecenoate transport via proton symport | H+ [periplasm] + Octadecenoate (n-C18:1) [periplasm] → H+ [cytosol] + Octadecenoate (n-C18:1) [cytosol] | several | - | - | -
Pdima translocase | Phthiocerol dimycocerosate A (Mtb) [cytosol] → Phthiocerol dimycocerosate A (Mtb) [extracellular space] | several | - | - | -
L phenylalanine reversible transport via proton symport | H+ [extracellular space] + L-Phenylalanine [extracellular space] ⇌ H+ [cytosol] + L-Phenylalanine [cytosol] | several | - | WP_079667775.1 | -
Inorganic diphosphatase (sodium translocation) | H2O [cytosol] + Sodium [cytosol] + Diphosphate [cytosol] → H+ [cytosol] + 2 Phosphate [cytosol] + Sodium [extracellular space] | several | - | WP_079666986.1 | -
Sulfate transport in via proton symport | H+ [extracellular space] + Sulfate [extracellular space] → H+ [cytosol] + Sulfate [cytosol] | several | - | WP_079668135.1 | -
Spermidine transport via ABC system | ATP [cytosol] + H2O [cytosol] + Spermidine [extracellular space] → ADP [cytosol] + H+ [cytosol] + Phosphate [cytosol] + Spermidine [cytosol] | several | 3.6.3.31 | - | -
Sulfur diffusion | Sulfur [extracellular space] ⇌ Sulfur [cytosol] | several | - | none (spontaneous) | -
Thymidine transport in via proton symport | H+ [extracellular space] + Thymidine [extracellular space] → H+ [cytosol] + Thymidine [cytosol] | several | - | WP_079665396.1 | -
L threonine reversible transport via proton symport | H+ [extracellular space] + L-Threonine [extracellular space] ⇌ H+ [cytosol] + L-Threonine [cytosol] | several | - | - | -
Trehalose transport via PEP:Pyr PTS | Phosphoenolpyruvate [cytosol] + Trehalose [extracellular space] → Pyruvate [cytosol] + Alpha,alpha'-Trehalose 6-phosphate [cytosol] | several | 2.7.1.69 | - | -
L tryptophan reversible transport via proton symport | H+ [extracellular space] + L-Tryptophan [extracellular space] ⇌ H+ [cytosol] + L-Tryptophan [cytosol] | several | - | WP_079667775.1 | -
Tetradecanoate transport via proton symport | H+ [periplasm] + Tetradecanoate (n-C14:0) [periplasm] → H+ [cytosol] + Tetradecanoate (n-C14:0) [cytosol] | several | - | WP_079666508.1 | -
L tyrosine reversible transport via proton symport | H+ [extracellular space] + L-Tyrosine [extracellular space] ⇌ H+ [cytosol] + L-Tyrosine [cytosol] | several | - | WP_079667775.1 | -

Genes: WP_079665396.1, WP_079667775.1, WP_079668133.1, WP_079665789.1, WP_079666426.1, WP_079665723.1, WP_079667223.1, WP_079665639.1, WP_079668326.1, WP_079667984.1, WP_079666508.1, WP_079665449.1, WP_079666612.1, WP_079666792.1, WP_079667017.1, WP_079667066.1, WP_079667067.1, WP_079667068.1, WP_079665478.1, WP_079668006.1, WP_079667941.1, WP_079666329.1, WP_079666986.1, WP_079668135.1

Subsystem: Transport